Clusters of the STRING functional association network
Organism: Saccharopolyspora erythraea NRRL 2338
Each line gives the genes, then the name.

SACE_RS20915, SACE_RS33635, SACE_RS33645, SACE_RS33650, SACE_RS33655 -> Mixed, incl. tRNA 3-end processing, and Mycothiol maleylpyruvate isomerase N-terminal domain
def, SACE_RS38980, SACE_RS02535, SACE_RS02540, SACE_RS02545 -> Mixed, incl. Protein of unknown function DUF3263, and Induction by symbiont of host immune response
SACE_RS05140, SACE_RS38140, SACE_RS05145, SACE_RS05150, SACE_RS05155 -> Mixed, incl. PHP domain, and PD-(D/E)XK endonuclease-like domain, AddAB-type
SACE_RS28685, SACE_RS28695, SACE_RS28700, SACE_RS28705, SACE_RS28710, SACE_6739 -> Mixed, incl. Toxin sequestering activity, and ESX-1 secretion-associated protein EspC
SACE_RS21425, SACE_RS31995, SACE_RS32000, SACE_RS32010, SACE_RS32015 -> Putative inner membrane exporter, YdcZ, and UbiC transcription regulator-associated
SACE_RS33355, SACE_RS33360, SACE_RS33365, SACE_6922, SACE_RS33375, SACE_RS33385, SACE_RS33390 -> Mixed, incl. MerR HTH family regulatory protein, and Protein of unknown function DUF3558
SACE_RS04085, SACE_RS04090, SACE_RS04095, SACE_RS04100, SACE_RS04105 -> Mixed, incl. PPE family, and Protein of unknown function DUF3558
bagB, bagA, SACE_RS01560, SACE_RS37070, SACE_RS01565, SACE_0323, SACE_RS01585, SACE_RS01590, SACE_RS05180, SACE_RS05355, SACE_RS38250, SACE_RS05360, SACE_RS06655, SACE_RS06865, SACE_RS06875, SACE_RS08345, SACE_RS08350, arsA, SACE_RS08360, SACE_RS24425, SACE_RS28145, SACE_RS29405, SACE_RS38485, SACE_RS30845, sodN, SACE_RS32550, SACE_RS33530, galE-4, SACE_RS33680, SACE_RS33685, SACE_RS33690, tolA, SACE_RS33700 -> Mostly uncharacterized, incl. Arsenite transport, and Methylglyoxal catabolic process
bagB, bagA, SACE_RS05180, SACE_RS05355, SACE_RS38250, SACE_RS05360, SACE_RS06655, SACE_RS06865, SACE_RS06875, SACE_RS08345, SACE_RS08350, arsA, SACE_RS08360, SACE_RS24425, SACE_RS28145, SACE_RS29405, SACE_RS38485, SACE_RS30845, sodN, SACE_RS32550, SACE_RS33530, galE-4, SACE_RS33680, SACE_RS33685, SACE_RS33690, tolA, SACE_RS33700 -> Mostly uncharacterized, incl. Arsenite transport, and Antioxidant activity
bagB, bagA, SACE_RS05180, SACE_RS05355, SACE_RS08345, SACE_RS08350, arsA, SACE_RS08360, SACE_RS24425, SACE_RS28145, SACE_RS29405, SACE_RS32550, SACE_RS33530, galE-4, SACE_RS33680, SACE_RS33685, SACE_RS33690, tolA, SACE_RS33700 -> Mixed, incl. Arsenite transport, and Heparin binding
bagB, bagA, SACE_RS05180, SACE_RS05355, SACE_RS08345, SACE_RS08350, arsA, SACE_RS08360, SACE_RS28145, SACE_RS29405, SACE_RS32550, SACE_RS33530, galE-4 -> Mixed, incl. Arsenite transport, and 3-beta hydroxysteroid dehydrogenase/isomerase family
bagB, bagA, SACE_RS05355, SACE_RS33530, galE-4 -> Arsenite transport, and 3-beta hydroxysteroid dehydrogenase/isomerase family
SACE_RS24425, SACE_RS33680, SACE_RS33685, SACE_RS33690, tolA, SACE_RS33700 -> Mixed, incl. Heparin binding, and Aminoacyl-tRNA editing domain
SACE_RS06655, SACE_RS06865, SACE_RS06875, SACE_RS38485, SACE_RS30845, sodN -> Mixed, incl. Peptidase S26, and Superoxide dismutase activity
SACE_RS00070, acsA, acd, fadA3, mmgA, SACE_RS07135, echA9, mmsB, echA21, SACE_RS08950, SACE_RS08955, fadB2, fadE7, echA14, stcD, fadA6, echA12, fadE22, SACE_RS13395, phaB, SACE_RS14760, echA5, fadE13, abmC, fadE10, SACE_RS16725, SACE_RS17300, fadE24, SACE_RS18025, SACE_RS19355, SACE_RS19375, fadA, fadE3, paaH2, catF, echA6, fadH, SACE_RS21145, SACE_4690, SACE_RS23215, SACE_RS23900, SACE_RS24375, SACE_RS26105, gcdH2, SACE_RS26515, SACE_RS27315, fixB, fixA, fadA4, fadB, fadA-2, hmgL, SACE_RS32165, acdH, accD1, fadE5, SACE_RS35260, SACE_RS35580 -> Lipid catabolic process, and Enoyl-CoA hydratase/isomerase
SACE_RS01560, SACE_RS37070, SACE_RS01565, SACE_0323, SACE_RS01585, SACE_RS01590 -> Mixed, incl. Endoribonuclease L-PSP/chorismate mutase-like, and Semialdehyde dehydrogenase, NAD binding domain
SACE_RS10770, SACE_RS10775, SACE_RS10780, SACE_RS10790, SACE_RS10795, SACE_RS10800, SACE_RS10805, draG1-2, SACE_RS17400, SACE_RS39760, SACE_RS17410, bacA, SACE_RS17420, SACE_RS17425 -> Mixed, incl. Nucleoplasm, and SseB protein N-terminal domain
SACE_RS10770, SACE_RS10775, SACE_RS10780, SACE_RS10790, SACE_RS17420 -> Mixed, incl. Lactone catabolic process, and ABC transporter
SACE_RS00070, acd, fadA3, mmgA, SACE_RS07135, echA9, mmsB, echA21, SACE_RS08950, SACE_RS08955, fadB2, fadE7, echA14, stcD, fadA6, echA12, fadE22, SACE_RS13395, echA5, fadE13, abmC, fadE10, SACE_RS16725, SACE_RS17300, fadE24, SACE_RS19355, SACE_RS19375, fadA, fadE3, paaH2, catF, echA6, fadH, SACE_4690, SACE_RS23215, SACE_RS23900, SACE_RS24375, SACE_RS26105, gcdH2, SACE_RS26515, SACE_RS27315, fixB, fixA, fadA4, fadB, fadA-2, acdH, accD1, SACE_RS35260, SACE_RS35580 -> Lipid catabolic process, and Enoyl-CoA hydratase/isomerase
SACE_RS17400, SACE_RS39760, SACE_RS17410, bacA, SACE_RS17425 -> Mixed, incl. Antibiotic resistance, and WD40/YVTN repeat-like-containing domain superfamily
SACE_RS02380, SACE_RS03275, SACE_RS03280, SACE_RS03285, SACE_RS03290, SACE_RS03295, SACE_RS04550, SACE_RS04560, SACE_RS05980, ssp, SACE_RS07505, SACE_RS07510, aprA, SACE_RS10295, SACE_RS10300, SACE_RS11015, SACE_RS12115, SACE_RS12775, SACE_RS14680, SACE_RS20210, SACE_RS22755, SACE_RS23020, SACE_RS23250, SACE_RS25455, SACE_5275, SACE_RS26380, SACE_RS26385, SACE_RS26440, SACE_RS26445, eccB, eccD, SACE_RS26460, mycP, SACE_RS38465, SACE_5706, cpt, SACE_RS27700, SACE_RS28610, SACE_RS28615, SACE_RS28640, ssp-2, SACE_RS32580, SACE_RS32630, SACE_RS32635, SACE_RS32695, mycP1, SACE_RS32805, SACE_RS32810, SACE_RS39615, SACE_RS33745, SACE_RS34090, SACE_RS34165, SACE_RS34170, SACE_RS34180, SACE_RS34720 -> Mixed, incl. Serine-type endopeptidase activity, and Zn_pept
fadA3, mmgA, SACE_RS07135, echA9, mmsB, echA21, SACE_RS08950, SACE_RS08955, fadB2, fadE7, echA14, fadA6, echA12, echA5, fadE13, SACE_RS17300, SACE_RS19355, SACE_RS19375, fadA, paaH2, catF, echA6, SACE_4690, SACE_RS23215, SACE_RS24375, SACE_RS26105, gcdH2, SACE_RS26515, SACE_RS27315, fadA4, fadB, fadA-2, acdH, accD1, SACE_RS35260, SACE_RS35580 -> Fatty acid degradation, and Enoyl-CoA hydratase/isomerase
SACE_RS02380, SACE_RS04550, SACE_RS04560, SACE_RS05980, SACE_RS07505, SACE_RS07510, SACE_RS10295, SACE_RS10300, SACE_RS11015, SACE_RS12115, SACE_RS12775, SACE_RS14680, SACE_RS20210, SACE_RS23020, SACE_RS23250, SACE_RS25455, SACE_5275, SACE_RS26380, SACE_RS26385, cpt, SACE_RS27700, SACE_RS28610, SACE_RS28615, SACE_RS28640, SACE_RS32580, SACE_RS32805, SACE_RS32810, SACE_RS39615, SACE_RS34090, SACE_RS34165, SACE_RS34170, SACE_RS34720 -> Mixed, incl. Serine proteases, trypsin domain, and Zn_pept
SACE_RS02380, SACE_RS04550, SACE_RS04560, SACE_RS05980, SACE_RS07505, SACE_RS07510, SACE_RS10295, SACE_RS10300, SACE_RS12115, SACE_RS12775, SACE_RS20210, SACE_RS23020, SACE_RS23250, SACE_RS25455, SACE_5275, cpt, SACE_RS27700, SACE_RS28610, SACE_RS28615, SACE_RS28640, SACE_RS32580, SACE_RS34165, SACE_RS34170, SACE_RS34720 -> Serine proteases, trypsin domain, and Zn_pept
SACE_RS02380, SACE_RS04550, SACE_RS04560, SACE_RS05980, SACE_RS12115, SACE_RS12775, SACE_RS20210, SACE_RS23020, SACE_RS23250, SACE_RS25455, SACE_5275, cpt, SACE_RS27700, SACE_RS28610, SACE_RS28615, SACE_RS28640, SACE_RS32580, SACE_RS34720 -> Serine proteases, trypsin domain, and Carboxypeptidase T
SACE_RS02380, SACE_RS04550, SACE_RS04560, SACE_RS05980, SACE_RS12775, SACE_RS20210, SACE_RS23020, SACE_RS25455, SACE_5275, cpt, SACE_RS27700, SACE_RS28640, SACE_RS34720 -> Serine proteases, trypsin domain
SACE_RS02380, SACE_RS05980, SACE_RS12775, SACE_RS20210, SACE_RS34720 -> Peptidase S1A, chymotrypsin family
fadA3, mmgA, echA21, SACE_RS08950, SACE_RS08955, fadB2, fadE7, fadA6, echA5, fadE13, SACE_RS17300, SACE_RS19355, SACE_RS19375, fadA, paaH2, catF, SACE_4690, SACE_RS24375, SACE_RS26105, gcdH2, SACE_RS26515, SACE_RS27315, fadA4, fadB, fadA-2, acdH, accD1, SACE_RS35260, SACE_RS35580 -> Benzoate degradation, and Acyl-CoA dehydrogenase, conserved site
SACE_RS23020, SACE_RS25455, SACE_5275, SACE_RS27700, SACE_RS28640 -> Serine proteases, trypsin domain
fadA3, mmgA, SACE_RS08950, SACE_RS08955, fadB2, fadE7, fadA6, SACE_RS19355, SACE_RS19375, fadA, paaH2, catF, SACE_4690, SACE_RS24375, SACE_RS26515, fadA4, fadB, fadA-2, SACE_RS35260, SACE_RS35580 -> Lipid oxidation, and Acyl-CoA oxidase
SACE_RS11015, SACE_RS32805, SACE_RS32810, SACE_RS39615, SACE_RS34090 -> Acid phosphatase homologues, and Serine-type endopeptidase activity
SACE_RS03275, SACE_RS03280, SACE_RS03285, SACE_RS03290, SACE_RS03295, ssp, aprA, SACE_RS22755, SACE_RS26440, SACE_RS26445, eccB, eccD, SACE_RS26460, mycP, SACE_RS38465, SACE_5706, ssp-2, SACE_RS32630, SACE_RS32635, SACE_RS32695, mycP1, SACE_RS33745, SACE_RS34180 -> Mixed, incl. Subtilase family, and Host cell surface binding
ssp, aprA, SACE_RS22755, SACE_RS26440, SACE_RS26445, eccB, eccD, SACE_RS26460, mycP, SACE_RS38465, SACE_5706, ssp-2, SACE_RS32630, SACE_RS32635, SACE_RS32695, mycP1, SACE_RS33745, SACE_RS34180 -> Mixed, incl. Subtilase family, and Host cell surface binding
ssp, aprA, SACE_RS22755, eccB, eccD, SACE_RS26460, mycP, ssp-2, SACE_RS32630, SACE_RS32635, SACE_RS32695, mycP1, SACE_RS33745 -> Subtilase family, and EccD-like transmembrane domain
aprA, eccB, eccD, SACE_RS26460, mycP, SACE_RS32630, SACE_RS32635, SACE_RS32695 -> Mixed, incl. EccD-like transmembrane domain, and Type VII secretion system EccB
mmgA, SACE_RS08950, SACE_RS08955, fadA6, fadA, SACE_RS24375, SACE_RS26515, fadA4, fadB, fadA-2, SACE_RS35260, SACE_RS35580 -> Lipid oxidation
SACE_RS32630, SACE_RS32635, SACE_RS32695, eccD, eccB -> Host cell surface binding, and EccD-like transmembrane domain
ssp, SACE_RS22755, ssp-2, mycP1, SACE_RS33745 -> Peptidase S8, subtilisin, Ser-active site
fadA, SACE_RS24375, SACE_RS26515, fadB, fadA-2, SACE_RS35260, SACE_RS35580 -> alpha-Linolenic acid metabolism, and 3-hydroxyacyl-CoA dehydrogenase activity
SACE_RS03275, SACE_RS03280, SACE_RS03285, SACE_RS03290, SACE_RS03295 -> FtsK/SpoIIIE family, and Coiled coil
